# Citrate cycle (TCA cycle) - Basilea psittacipulmonis
KEGG pathway bpsi00020
Organism: Basilea psittacipulmonis (Prokaryotes > Bacteria > Betaproteobacteria > Basilea)
Derived from the reference map by orthology, which does not show that the pathway is active here.
Class: Metabolism > Carbohydrate metabolism

The citrate cycle (TCA cycle, Krebs cycle) is an important aerobic pathway for the final steps of the oxidation of carbohydrates and fatty acids. The cycle starts with acetyl-CoA, the activated form of acetate, derived from glycolysis and pyruvate oxidation for carbohydrates and from beta oxidation of fatty acids. The two-carbon acetyl group in acetyl-CoA is transferred to the four-carbon compound of oxaloacetate to form the six-carbon compound of citrate. In a series of reactions two carbons in citrate are oxidized to CO2 and the reaction pathway supplies NADH for use in the oxidative phosphorylation and other metabolic processes. The pathway also supplies important precursor metabolites including 2-oxoglutarate. At the end of the cycle the remaining four-carbon part is transformed back to oxaloacetate. According to the genome sequence data, many organisms seem to lack genes for the full cycle, but contain genes for specific segments.

Citrate cycle (TCA cycle, Krebs cycle) (module M00009, complete in this genome)
1) Acetyl-CoA + Oxaloacetate <=> Citrate. Citrate + CoA <=> Acetyl-CoA + H2O + Oxaloacetate (R00351, EC 2.3.3.1, 2.3.3.5). Catalysed by citrate synthase: gltA (IX83_01790); 2-methylcitrate synthase: IX83_00610.
2) Citrate <=> Isocitrate. Citrate <=> cis-Aconitate + H2O (R01325, EC 4.2.1.3). Catalysed by aconitate hydratase 2 / 2-methylisocitrate dehydratase: IX83_07795. Then: Isocitrate <=> cis-Aconitate + H2O (R01900, EC 4.2.1.3). Catalysed by aconitate hydratase 2 / 2-methylisocitrate dehydratase: IX83_07795. Alternatively: Citrate <=> Isocitrate (R01324, EC 4.2.1.3). Catalysed by aconitate hydratase 2 / 2-methylisocitrate dehydratase: IX83_07795.
3) Isocitrate => 2-Oxoglutarate. Isocitrate + NADP+ <=> Oxalosuccinate + NADPH + H+ (R01899, EC 1.1.1.42). Catalysed by isocitrate dehydrogenase: IX83_07480. Then: Oxalosuccinate <=> 2-Oxoglutarate + CO2 (R00268, EC 1.1.1.42). Catalysed by isocitrate dehydrogenase: IX83_07480. Alternatively: Isocitrate + NADP+ <=> 2-Oxoglutarate + CO2 + NADPH + H+ (R00267, EC 1.1.1.42). Catalysed by isocitrate dehydrogenase: IX83_07480.
4) 2-Oxoglutarate + Enzyme N6-(lipoyl)lysine => [Dihydrolipoyllysine-residue succinyltransferase] S-succinyldihydrolipoyllysine. 2-Oxoglutarate + Thiamin diphosphate <=> 3-Carboxy-1-hydroxypropyl-ThPP + CO2 (R00621, EC 1.2.4.2). Catalysed by 2-oxoglutarate dehydrogenase E1 component: sucA (IX83_01975). Then: 3-Carboxy-1-hydroxypropyl-ThPP + Enzyme N6-(lipoyl)lysine <=> [Dihydrolipoyllysine-residue succinyltransferase] S-succinyldihydrolipoyllysine + Thiamin diphosphate (R03316, EC 1.2.4.2). Catalysed by 2-oxoglutarate dehydrogenase E1 component: sucA. Alternatively: 2-Oxoglutarate + Enzyme N6-(lipoyl)lysine <=> [Dihydrolipoyllysine-residue succinyltransferase] S-succinyldihydrolipoyllysine + CO2 (R01700, EC 1.2.4.2). Catalysed by 2-oxoglutarate dehydrogenase E1 component: sucA.
5) [Dihydrolipoyllysine-residue succinyltransferase] S-succinyldihydrolipoyllysine <=> Succinyl-CoA + Enzyme N6-(dihydrolipoyl)lysine. Succinyl-CoA + Enzyme N6-(dihydrolipoyl)lysine <=> CoA + [Dihydrolipoyllysine-residue succinyltransferase] S-succinyldihydrolipoyllysine (R02570, EC 2.3.1.61). Catalysed by 2-oxoglutarate dehydrogenase E2 component (dihydrolipoamide succinyltransferase): IX83_01980.
6) Enzyme N6-(dihydrolipoyl)lysine <=> Enzyme N6-(lipoyl)lysine. Enzyme N6-(dihydrolipoyl)lysine + NAD+ <=> Enzyme N6-(lipoyl)lysine + NADH + H+ (R07618, EC 1.8.1.4). Catalysed by dihydrolipoyl dehydrogenase: IX83_01985, IX83_04245.
7) Succinyl-CoA <=> Succinate. ATP + Succinate + CoA <=> ADP + Orthophosphate + Succinyl-CoA (R00405, EC 6.2.1.5). Catalysed by succinyl-CoA synthetase alpha subunit: IX83_05055; succinyl-CoA synthetase beta subunit: sucC (IX83_05060). Alternatively: Succinyl-CoA + Acetate <=> Acetyl-CoA + Succinate (R10343, EC 2.8.3.18). Catalysed by succinyl-CoA:acetate CoA-transferase: IX83_06565.
8) Succinate <=> Fumarate. Quinone + Succinate <=> Hydroquinone + Fumarate (R02164, EC 1.3.5.1). Catalysed by succinate dehydrogenase flavoprotein subunit: IX83_01775; succinate dehydrogenase iron-sulfur subunit: sdhB (IX83_01780); succinate dehydrogenase cytochrome b subunit: IX83_01765; succinate dehydrogenase membrane anchor subunit: IX83_01770.
9) Fumarate <=> (S)-Malate. (S)-Malate <=> Fumarate + H2O (R01082, EC 4.2.1.2). Catalysed by fumarate hydratase, class II: IX83_06325.
10) (S)-Malate <=> Oxaloacetate. (S)-Malate + NAD+ <=> Oxaloacetate + NADH + H+ (R00342, EC 1.1.1.37). Catalysed by malate dehydrogenase: IX83_01755.

Further reactions
- Pyruvate + Thiamin diphosphate => 2-(alpha-Hydroxyethyl)thiamine diphosphate. Pyruvate + Thiamin diphosphate <=> 2-(alpha-Hydroxyethyl)thiamine diphosphate + CO2 (R00014, EC 1.2.4.1). Catalysed by pyruvate dehydrogenase E1 component: aceE (IX83_04235).
- 2-(alpha-Hydroxyethyl)thiamine diphosphate + Enzyme N6-(lipoyl)lysine <=> [Dihydrolipoyllysine-residue acetyltransferase] S-acetyldihydrolipoyllysine + Thiamin diphosphate (R03270, EC 1.2.4.1). Catalysed by pyruvate dehydrogenase E1 component: aceE.

Modules complete in this genome
- Citrate cycle, first carbon oxidation, oxaloacetate => 2-oxoglutarate (M00010)
- Citrate cycle, second carbon oxidation, 2-oxoglutarate => oxaloacetate (M00011)
- Citrate cycle (TCA cycle, Krebs cycle) (M00009)
